Antiviral mechanism by IFN-stimulated genes

Organism: Sus scrofa
Source: Reactome R-SSC-1169410

Inferred computationally, by protein orthology, from the curated human pathway; names of forms and residue numbers follow that pathway's proteins.

Parent pathway: Interferon Signaling
Child pathways:
- GBP-mediated host defense
- ISG15 antiviral mechanism
- PKR-mediated signaling
- OAS antiviral response

Participating genes (sub-pathways included) (86): A0A5G2QZC6, ABCE1, ACTB, ADAR, ARIH1, BECN1, CASP1, CDK1, CENPS, CENPX, CHUK, DHX9, DNAJC3, DUS2, EIF2AK2, EIF4A1, EIF4E, EIF4E2, EIF4E3, EIF4G1, EIF4G2, EIF4G3, FAAP100, FAAP20, FAAP24, FANCA, FANCB, FANCC, FANCE, FANCF, FANCG, FANCL, FANCM, FLNB, FURIN, GBP1, GBP2, GBP5, HERC5, HSPA1B, HSPA1L, HSPA8, IFIT1, IKBKB, IKBKG, ILF2, ILF3, IRF3, ISG15, JAK1, LOC100155195, MAP2K6, MAPK3, MAPT, MAVS, MX1, MX2, NCK1, NEDD4, NPM1, OASL, PDE12, PIM1, PLCG1, PPM1B, PPP2CA, PPP2CB, PPP2R1A, PPP2R1B, PPP2R5A, PRKRA, PTPN2, RIGI, RNASEL, SFN, SNCA, SPHK1, STAT1, STAT3, TARBP2, TP53, TRIM25, UBA7, UBE2E1, UBE2L6, USP18